# Aminobenzoate degradation - Methylocystis hydrogenophila
KEGG pathway msc00627
Organism: Methylocystis hydrogenophila (Prokaryotes > Bacteria > Alphaproteobacteria > Methylocystis)
Genes are placed on KEGG's reference pathway by orthology. The organism may not use every step.
Class: Metabolism > Xenobiotics biodegradation and metabolism

Reactions
- Benzoyl phosphate => Benzoate. Benzoyl phosphate + H2O <=> Benzoate + Orthophosphate (R01421, EC 3.6.1.7). Catalysed by acylphosphatase: acyP (BN69_1110).
- Vanillate => 3,4-Dihydroxybenzoate. Vanillate + Oxygen + NADH + H+ <=> 3,4-Dihydroxybenzoate + NAD+ + H2O + Formaldehyde (R05274, EC 1.14.13.82). Catalysed by vanillate monooxygenase ferredoxin subunit: BN69_2686.
- (S)-4-Hydroxymandelate => 4-Hydroxyphenylglyoxylate. (S)-4-Hydroxymandelate + Acceptor <=> 4-Hydroxyphenylglyoxylate + Reduced acceptor (R04160, EC 1.1.99.31). Catalysed by (S)-mandelate dehydrogenase: BN69_3477.
- (S)-Mandelate => alpha-Oxo-benzeneacetic acid. (S)-Mandelate + FMN <=> alpha-Oxo-benzeneacetic acid + Reduced FMN (R07664, EC 1.1.99.31). Catalysed by (S)-mandelate dehydrogenase: BN69_3477.
- Crotonoyl-CoA => (S)-3-Hydroxybutanoyl-CoA. (S)-3-Hydroxybutanoyl-CoA <=> Crotonoyl-CoA + H2O (R03026, EC 4.2.1.17). Catalysed by enoyl-CoA hydratase: BN69_3665.
- Benzamide => Benzoate. Benzamide + H2O <=> Benzoate + Ammonia (R05590, EC 3.5.1.4). Catalysed by amidase: BN69_1549, BN69_3467.
- 3-Hydroxy-5-oxohexanoate => 3-Hydroxy-5-oxohexanoyl-CoA. 3-Hydroxy-5-oxohexanoate + Acetyl-CoA <=> 3-Hydroxy-5-oxohexanoyl-CoA + Acetate (R07832, EC 2.8.3.8). Catalysed by acetate CoA/acetoacetate CoA-transferase alpha subunit: BN69_1232; acetate CoA/acetoacetate CoA-transferase beta subunit: BN69_1231.
